# Protein biosynthesis > ribosome biogenesis > rRNA biosynthesis > post-transcriptional rRNA modification > pseudouridylation > H/ACA small nucleolar ribonucleoprotein (snoRNP) rRNA pseudouridylation complex > non-core component Nhp2/Naf1

Organism: Brassica oleracea
Source: MapMan bin assignment (PLAZA 5.0)

Genes assigned to this bin (2):
- BolC5t28977H
- BolC8t46864H

Identifier: 17.1.1.2.2.1.4
Parent bin: Protein biosynthesis > ribosome biogenesis > rRNA biosynthesis > post-transcriptional rRNA modification > pseudouridylation > H/ACA small nucleolar ribonucleoprotein (snoRNP) rRNA pseudouridylation complex
